Pathway: MicroRNAs in cancer - Propithecus coquereli (Coquerel's sifaka)
KEGG pathway pcoq05206
Organism: Propithecus coquereli (Coquerel's sifaka) (Eukaryotes > Animals > Mammals > Primates)
Derived from the reference map by orthology, which does not show that the pathway is active here.
Class: Human Diseases > Cancer: overview

Genes
* WNT3A (105808139): protein Wnt-3a [K00312]
* WNT3 (105819079): proto-oncogene Wnt-3 [K00312]
* HMOX1 (105810686): heme oxygenase 1 [K00510; EC 1.14.14.18]
* DNMT1 (105807806): DNA (cytosine-5)-methyltransferase 1 [K00558; EC 2.1.1.37]
* PIK3CA (105806240): LOW QUALITY PROTEIN: phosphatidylinositol 4,5-bisphosphate 3-kinase catalytic subunit alpha isoform [K00922; EC 2.7.1.153]
* PIK3CD (105824997): phosphatidylinositol 4,5-bisphosphate 3-kinase catalytic subunit delta isoform [K00922; EC 2.7.1.153]
* PIK3CB (105826540): phosphatidylinositol 4,5-bisphosphate 3-kinase catalytic subunit beta isoform [K00922; EC 2.7.1.153]
* PTEN (105822702): phosphatidylinositol 3,4,5-trisphosphate 3-phosphatase and dual-specificity protein phosphatase PTEN [K01110; EC 3.1.3.16, 3.1.3.48, 3.1.3.67]
* PLCG1 (105816581): 1-phosphatidylinositol 4,5-bisphosphate phosphodiesterase gamma-1 isoform X1 [K01116; EC 3.1.4.11]
* PLAU (105825510): urokinase-type plasminogen activator [K01348; EC 3.4.21.73]
* MMP9 (105807166): matrix metalloproteinase-9 [K01403; EC 3.4.24.35]
* GLS (105813276): glutaminase kidney isoform, mitochondrial [K01425; EC 3.5.1.2]
* GLS2 (105815665): glutaminase liver isoform, mitochondrial isoform X1 [K01425; EC 3.5.1.2]
* APC2 (105811299): adenomatous polyposis coli protein 2 [K02085]
* APC (105822551): adenomatous polyposis coli protein [K02085]
* CDK6 (105820132): cyclin-dependent kinase 6 [K02091; EC 2.7.11.22]
* BCL2 (105811149): apoptosis regulator Bcl-2 [K02161]
* CASP3 (105810111): caspase-3 [K02187; EC 3.4.22.56]
* FZD3 (105818818): frizzled-3 [K02329]
* MCL1 (105821931): induced myeloid leukemia cell differentiation protein Mcl-1 isoform X1 [K02539]
* 105822480: myeloid leukemia cell differntiation protein MCL-1 [K02539]
* NFKB1 (105819191): nuclear factor NF-kappa-B p105 subunit isoform X1 [K02580]
* NOTCH1 (105818640): neurogenic locus notch homolog protein 1 [K02599]
* PIK3R3 (105814042): phosphatidylinositol 3-kinase regulatory subunit gamma [K02649]
* PIK3R2 (105818191): phosphatidylinositol 3-kinase regulatory subunit beta [K02649]
* PIK3R1 (105826612): phosphatidylinositol 3-kinase regulatory subunit alpha isoform X1 [K02649]
* PRKCA (105820421): protein kinase C alpha type [K02677; EC 2.7.11.13]
* HRAS (105816561): GTPase HRas isoform X1 [K02833]
* SOS1 (105818006): son of sevenless homolog 1 [K03099]
* SOS2 (105825853): son of sevenless homolog 2 [K03099]
* PDGFA (105806045): platelet-derived growth factor subunit A isoform X1 [K04359]
* EGFR (105813943): epidermal growth factor receptor isoform X1 [K04361; EC 2.7.10.1]
* PDGFRA (105807665): platelet-derived growth factor receptor alpha [K04363; EC 2.7.10.1]
* GRB2 (105824793): growth factor receptor-bound protein 2 [K04364]
* RAF1 (105819002): RAF proto-oncogene serine/threonine-protein kinase isoform X1 [K04366; EC 2.7.11.1]
* MAP2K1 (105810783): dual specificity mitogen-activated protein kinase kinase 1 [K04368; EC 2.7.12.2]
* MAP2K2 (105811965): dual specificity mitogen-activated protein kinase kinase 2 [K04369; EC 2.7.12.2]
* MAPK1 (105810199): mitogen-activated protein kinase 1 [K04371; EC 2.7.11.24]
* MAPK3 (105823104): mitogen-activated protein kinase 3 [K04371; EC 2.7.11.24]
* MYC (105811323): myc proto-oncogene protein [K04377]
* STMN1 (105811685): stathmin isoform X1 [K04381]
* CRK (105817361): adapter molecule crk isoform X1 [K04438]
* CRKL (105822386): crk-like protein [K04438]
* RPS6KA5 (105822925): ribosomal protein S6 kinase alpha-5 [K04445; EC 2.7.11.1]
* TP53 (105819395): cellular tumor antigen p53 [K04451]
* MAPK7 (105816097): mitogen-activated protein kinase 7 [K04464; EC 2.7.11.24]
* EP300 (105805288): histone acetyltransferase p300 [K04498; EC 2.3.1.48]
* CREBBP (105813122): CREB-binding protein isoform X1 [K04498; EC 2.3.1.48]
* CCND1 (105827423): G1/S-specific cyclin-D1 isoform X1 [K04503]
* RHOA (105819379): transforming protein RhoA [K04513]
* ROCK1 (105816606): rho-associated protein kinase 1 [K04514; EC 2.7.11.39]
* BMPR2 (105819430): bone morphogenetic protein receptor type-2 [K04671; EC 2.7.11.30]
* STAT3 (105820249): signal transducer and activator of transcription 3 isoform X1 [K04692]
* SOCS1 (105813004): suppressor of cytokine signaling 1 [K04694]
* PIM1 (105812240): serine/threonine-protein kinase pim-1 [K04702; EC 2.7.11.1]
* ATM (105822182): LOW QUALITY PROTEIN: serine-protein kinase ATM [K04728; EC 2.7.11.1]
* ERBB2 (105824348): receptor tyrosine-protein kinase erbB-2 [K05083; EC 2.7.10.1]
* ERBB3 (105815912): receptor tyrosine-protein kinase erbB-3 [K05084; EC 2.7.10.1]
* PDGFRB (105821582): platelet-derived growth factor receptor beta [K05089; EC 2.7.10.1]
* FGFR3 (105826215): fibroblast growth factor receptor 3 isoform X1 [K05094; EC 2.7.10.1]
* MET (105817148): hepatocyte growth factor receptor isoform X1 [K05099; EC 2.7.10.1]
* VEGFA (105807498): vascular endothelial growth factor A [K05448]
* EFNA2 (105811312): ephrin-A2 [K05462]
* EFNA5 (105812813): ephrin-A5 [K05462]
* EFNA3 (105821936): ephrin-A3 isoform X1 [K05462]
* EFNA4 (105821937): ephrin-A4 isoform X1 [K05462]
* EFNA1 (105821975): ephrin-A1 isoform X1 [K05462]
* ABCB1 (105809668): multidrug resistance protein 1 [K05658; EC 7.6.2.2]
* ABCC1 (105812996): multidrug resistance-associated protein 1 [K05665; EC 7.6.2.3]
* PAK4 (105820606): serine/threonine-protein kinase PAK 4 [K05734; EC 2.7.11.1]
* PLCG2 (105813491): 1-phosphatidylinositol 4,5-bisphosphate phosphodiesterase gamma-2 [K05859; EC 3.1.4.11]
* CDC25B (105806205): M-phase inducer phosphatase 2 [K05866; EC 3.1.3.48]
* CDC25C (105812033): M-phase inducer phosphatase 3 [K05867; EC 3.1.3.48]
* HDAC1 (105808587): histone deacetylase 1 [K06067; EC 3.5.1.98]
* HDAC2 (105811004): LOW QUALITY PROTEIN: histone deacetylase 2 [K06067; EC 3.5.1.98]
* TNC (105807739): tenascin isoform X1 [K06252]
* TNXB (105817841): tenascin-X [K06252]
* TNN (105821100): tenascin-N [K06252]
* TNR (105827209): tenascin-R [K06252]
* CD44 (105814589): CD44 antigen isoform X1 [K06256]
* SHC1 (105821872): SHC-transforming protein 1 isoform X1 [K06279]
* ITGA5 (105816954): integrin alpha-5 [K06484]
* 105822640: integrin beta-3-like [K06493]
* ABL1 (105806618): tyrosine-protein kinase ABL1 isoform X1 [K06619; EC 2.7.10.2]
* E2F3 (105805737): transcription factor E2F3 isoform X1 [K06620]
* CDKN2A (105827003): cyclin-dependent kinase inhibitor 2A [K06621]
* CDKN1B (105819524): cyclin-dependent kinase inhibitor 1B [K06624]
* CDKN1A (105812249): cyclin-dependent kinase inhibitor 1 [K06625]
* CCNE2 (105809789): G1/S-specific cyclin-E2 [K06626]
* CCNE1 (105812544): G1/S-specific cyclin-E1 [K06626]
* 105812777: E3 ubiquitin-protein ligase Mdm2 [K06643; EC 2.3.2.27]
* CDC25A (105811317): M-phase inducer phosphatase 1 isoform X1 [K06645; EC 3.1.3.48]
* IRS2 (105805133): insulin receptor substrate 2 isoform X1 [K07187]
* MTOR (105824883): serine/threonine-protein kinase mTOR [K07203; EC 2.7.11.1]
* RPTOR (105826235): regulatory-associated protein of mTOR [K07204]
* IKBKB (105819687): inhibitor of nuclear factor kappa-B kinase subunit beta isoform X1 [K07209; EC 2.7.11.10]
* CYP1B1 (105818018): cytochrome P450 1B1 [K07410; EC 1.14.14.1]
* CYP24A1 (105811599): 1,25-dihydroxyvitamin D(3) 24-hydroxylase, mitochondrial isoform X1 [K07436; EC 1.14.15.16]
* VIM (105823669): vimentin [K07606]
* KRAS (105807545): GTPase KRas [K07827]
* NRAS (105810591): GTPase NRas [K07828]
* MMP16 (105809793): matrix metalloproteinase-16 (membrane-inserted) [K07996; EC 3.4.24.-]
* EZR (105812395): ezrin isoform X1 [K08007]
* DDIT4 (105825484): DNA damage-inducible transcript 4 protein [K08270]
* ST14 (105810323): suppressor of tumorigenicity 14 protein [K08670; EC 3.4.21.109]
* HMGA2 (105808390): high mobility group protein HMGI-C isoform X1 [K09283]
* HOXD10 (105815541): homeobox protein Hox-D10 [K09295]
* ZEB1 (105818800): zinc finger E-box-binding homeobox 1 [K09299]
* E2F2 (105815699): transcription factor E2F2 [K09389]
* RASSF1 (105805709): ras association domain-containing protein 1 isoform X1 [K09850]
* MDM4 (105821210): protein Mdm4 [K10127]
* SERPINB5 (105811143): serpin B5 [K10139]
* CCNG1 (105810067): cyclin G1 [K10145]
* TP63 (105806957): tumor protein 63 isoform X1 [K10149]
* CCND2 (105822622): G1/S-specific cyclin-D2 [K10151]
* TPM1 (105810984): tropomyosin alpha-1 chain isoform X1 [K10373]
* UBE2I (105813134): SUMO-conjugating enzyme UBC9 [K10577]
* HDAC4 (105814001): histone deacetylase 4 isoform X1 [K11406; EC 3.5.1.98]
* HDAC5 (105822130): histone deacetylase 5 isoform X1 [K11406; EC 3.5.1.98]
* SIRT1 (105821946): NAD-dependent protein deacetylase sirtuin-1 isoform X1 [K11411; EC 2.3.1.286]
* EZH2 (105824626): histone-lysine N-methyltransferase EZH2 [K11430; EC 2.1.1.356]
* BMI1 (105810344): polycomb complex protein BMI-1 isoform X1 [K11459]
* DICER1 (105811327): endoribonuclease Dicer [K11592; EC 3.1.26.-]
* PTGS2 (105813187): prostaglandin G/H synthase 2 [K11987; EC 1.14.99.1]
* TRIM71 (105812433): E3 ubiquitin-protein ligase TRIM71 [K12035; EC 2.3.2.27]
* MARCKS (105811009): myristoylated alanine-rich C-kinase substrate [K12561]
* HNRNPK (105806830): heterogeneous nuclear ribonucleoprotein K isoform X1 [K12886]
* TGFB2 (105826908): transforming growth factor beta-2 isoform X1 [K13376]
* SLC7A1 (105808482): solute carrier family 7 (cationic amino acid transporter), member 1 [K13863]
* BAK1 (105821684): bcl-2 homologous antagonist/killer isoform X1 [K14021]
* SLC45A3 (105821207): solute carrier family 45 member 3 [K15379]
* IRS1 (105808835): insulin receptor substrate 1 [K16172]
* BCL2L11 (105808300): bcl-2-like protein 11 isoform X1 [K16341]
* THBS1 (105814426): thrombospondin-1 [K16857]
* PDCD4 (105825985): programmed cell death protein 4 [K16865]
* TIMP3 (105810690): metalloproteinase inhibitor 3 [K16866]
* SPRY2 (105804998): protein sprouty homolog 2 [K17383]
* PDGFB (105805188): platelet-derived growth factor subunit B [K17386]
* KIF23 (105826812): kinesin-like protein KIF23 [K17387]
* CDCA5 (105827262): sororin [K17390]
* IGF2BP1 (105822998): insulin-like growth factor 2 mRNA-binding protein 1 isoform X1 [K17391]
* DNMT3A (105816963): DNA (cytosine-5)-methyltransferase 3A isoform X1 [K17398; EC 2.1.1.37]
* DNMT3B (105827550): DNA (cytosine-5)-methyltransferase 3B isoform X1 [K17398; EC 2.1.1.37]
* ZFPM2 (105811171): zinc finger protein ZFPM2 isoform X1 [K17442]
* SHC4 (105814299): SHC-transforming protein 4 [K17449]
* E2F1 (105804948): transcription factor E2F1 [K17454]
* BMF (105814534): Bcl-2-modifying factor [K17460]
* RECK (105820674): reversion-inducing-cysteine-rich protein with kazal motifs [K17461]
* PRKCE (105818012): protein kinase C epsilon type [K18050; EC 2.7.11.13]
* PRKCB (105810946): protein kinase C beta type isoform X1 [K19662; EC 2.7.11.13]
* PRKCG (105809569): protein kinase C gamma type [K19663; EC 2.7.11.13]
* NOTCH2 (105809624): Notch 2 [K20994]
* NOTCH3 (105825078): Notch 3 [K20995]
* NOTCH4 (105817848): Notch 4 [K20996]
* FSCN1 (105806021): fascin [K23551]
* ZEB2 (105808176): zinc finger E-box-binding homeobox 2 [K23560]
* SOX4 (105805727): transcription factor SOX-4 [K23581]
* FOXP1 (105817028): forkhead box protein P1 [K23582]
